# Purine metabolism - Neobacillus thermocopriae
KEGG pathway ntm00230
Organism: Neobacillus thermocopriae (Prokaryotes > Bacteria > Bacilli > Neobacillus)
Derived from the reference map by orthology, which does not show that the pathway is active here.
Class: Metabolism > Nucleotide metabolism

De novo purine biosynthesis, PRPP + glutamine => IMP (module M00048, complete in this genome):
(1) 5-Phospho-alpha-D-ribose 1-diphosphate + L-Glutamine => 5-Phosphoribosylamine. 5-Phosphoribosylamine + Diphosphate + L-Glutamate <=> L-Glutamine + 5-Phospho-alpha-D-ribose 1-diphosphate + H2O (R01072, EC 2.4.2.14). Catalysed by amidophosphoribosyltransferase: BTDUT50_00365.
(2) 5-Phosphoribosylamine => 5'-Phosphoribosylglycinamide. ATP + 5-Phosphoribosylamine + Glycine <=> ADP + Orthophosphate + 5'-Phosphoribosylglycinamide (R04144, EC 6.3.4.13). Catalysed by phosphoribosylamine---glycine ligase: BTDUT50_00345.
(3) 5'-Phosphoribosylglycinamide => 5'-Phosphoribosyl-N-formylglycinamide. 10-Formyltetrahydrofolate + 5'-Phosphoribosylglycinamide <=> Tetrahydrofolate + 5'-Phosphoribosyl-N-formylglycinamide (R04325, EC 2.1.2.2). Catalysed by phosphoribosylglycinamide formyltransferase 1: BTDUT50_00355.
(4) 5'-Phosphoribosyl-N-formylglycinamide => 2-(Formamido)-N1-(5'-phosphoribosyl)acetamidine. ATP + 5'-Phosphoribosyl-N-formylglycinamide + L-Glutamine + H2O <=> ADP + Orthophosphate + 2-(Formamido)-N1-(5'-phosphoribosyl)acetamidine + L-Glutamate (R04463, EC 6.3.5.3). Catalysed by phosphoribosylformylglycinamidine synthase subunit PurS: BTDUT50_00380; phosphoribosylformylglycinamidine synthase subunit PurQ / glutaminase: BTDUT50_00375; phosphoribosylformylglycinamidine synthase subunit PurL: BTDUT50_00370.
(5) 2-(Formamido)-N1-(5'-phosphoribosyl)acetamidine => Aminoimidazole ribotide. ATP + 2-(Formamido)-N1-(5'-phosphoribosyl)acetamidine <=> ADP + Orthophosphate + Aminoimidazole ribotide (R04208, EC 6.3.3.1). Catalysed by phosphoribosylformylglycinamidine cyclo-ligase: BTDUT50_00360.
(6) Aminoimidazole ribotide => 5-Carboxyamino-1-(5-phospho-D-ribosyl)imidazole. ATP + Aminoimidazole ribotide + HCO3- <=> ADP + Orthophosphate + 5-Carboxyamino-1-(5-phospho-D-ribosyl)imidazole (R07404, EC 6.3.4.18). Catalysed by 5-(carboxyamino)imidazole ribonucleotide synthase: BTDUT50_00395.
(7) 5-Carboxyamino-1-(5-phospho-D-ribosyl)imidazole <=> 1-(5-Phospho-D-ribosyl)-5-amino-4-imidazolecarboxylate (R07405, EC 5.4.99.18). Catalysed by 5-(carboxyamino)imidazole ribonucleotide mutase: purE (BTDUT50_00400).
(8) 1-(5-Phospho-D-ribosyl)-5-amino-4-imidazolecarboxylate <=> 1-(5'-Phosphoribosyl)-5-amino-4-(N-succinocarboxamide)-imidazole. ATP + 1-(5-Phospho-D-ribosyl)-5-amino-4-imidazolecarboxylate + L-Aspartate <=> ADP + Orthophosphate + 1-(5'-Phosphoribosyl)-5-amino-4-(N-succinocarboxamide)-imidazole (R04591, EC 6.3.2.6). Catalysed by phosphoribosylaminoimidazole-succinocarboxamide synthase: BTDUT50_00385.
(9) 1-(5'-Phosphoribosyl)-5-amino-4-(N-succinocarboxamide)-imidazole <=> 1-(5'-Phosphoribosyl)-5-amino-4-imidazolecarboxamide. 1-(5'-Phosphoribosyl)-5-amino-4-(N-succinocarboxamide)-imidazole <=> Fumarate + 1-(5'-Phosphoribosyl)-5-amino-4-imidazolecarboxamide (R04559, EC 4.3.2.2). Catalysed by adenylosuccinate lyase: BTDUT50_00390.
(10) 1-(5'-Phosphoribosyl)-5-amino-4-imidazolecarboxamide => 1-(5'-Phosphoribosyl)-5-formamido-4-imidazolecarboxamide. 10-Formyltetrahydrofolate + 1-(5'-Phosphoribosyl)-5-amino-4-imidazolecarboxamide <=> Tetrahydrofolate + 1-(5'-Phosphoribosyl)-5-formamido-4-imidazolecarboxamide (R04560, EC 2.1.2.3). Catalysed by phosphoribosylaminoimidazolecarboxamide formyltransferase / IMP cyclohydrolase: purH (BTDUT50_00350).
(11) 1-(5'-Phosphoribosyl)-5-formamido-4-imidazolecarboxamide <=> IMP. IMP + H2O <=> 1-(5'-Phosphoribosyl)-5-formamido-4-imidazolecarboxamide (R01127, EC 3.5.4.10). Catalysed by phosphoribosylaminoimidazolecarboxamide formyltransferase / IMP cyclohydrolase: purH.

Guanine ribonucleotide biosynthesis, IMP => GDP,GTP (module M00050, complete in this genome):
(1) IMP => Xanthosine 5'-phosphate. IMP + NAD+ + H2O <=> Xanthosine 5'-phosphate + NADH + H+ (R01130, EC 1.1.1.205). Catalysed by IMP dehydrogenase: BTDUT50_01680.
(2) Xanthosine 5'-phosphate => GMP. ATP + Xanthosine 5'-phosphate + Ammonia <=> AMP + Diphosphate + GMP (R01230, EC 6.3.5.2). Catalysed by GMP synthase (glutamine-hydrolysing): BTDUT50_00430. Alternatively: ATP + Xanthosine 5'-phosphate + L-Glutamine + H2O <=> AMP + Diphosphate + GMP + L-Glutamate (R01231, EC 6.3.5.2). Catalysed by GMP synthase (glutamine-hydrolysing): BTDUT50_00430.
(3) GMP <=> GDP. ATP + GMP <=> ADP + GDP (R00332, EC 2.7.4.8). Catalysed by guanylate kinase: BTDUT50_07075.
(4) GDP <=> GTP. ATP + GDP <=> ADP + GTP (R00330, EC 2.7.4.6). Catalysed by nucleoside-diphosphate kinase: BTDUT50_10435.

Adenine ribonucleotide biosynthesis, IMP => ADP,ATP (module M00049, complete in this genome):
(1) IMP => N6-(1,2-Dicarboxyethyl)-AMP. GTP + IMP + L-Aspartate <=> GDP + Orthophosphate + N6-(1,2-Dicarboxyethyl)-AMP (R01135, EC 6.3.4.4). Catalysed by adenylosuccinate synthase: BTDUT50_01860.
(2) N6-(1,2-Dicarboxyethyl)-AMP => AMP. N6-(1,2-Dicarboxyethyl)-AMP <=> Fumarate + AMP (R01083, EC 4.3.2.2). Catalysed by adenylosuccinate lyase: BTDUT50_00390.
(3) AMP <=> ADP. ATP + AMP <=> 2 ADP (R00127, EC 2.7.4.3). Catalysed by adenylate kinase: BTDUT50_00980.
(4) ADP <=> ATP. ATP + NDP <=> ADP + Nucleoside triphosphate (R00331, EC 2.7.4.6). Catalysed by nucleoside-diphosphate kinase: BTDUT50_10435.

Deoxyribonucleotide biosynthesis, ADP/GDP/CDP/UDP => dATP/dGTP/dCTP/dUTP (module M00053, complete in this genome):
(1) ADP => dADP. dADP + Thioredoxin disulfide + H2O <=> Thioredoxin + ADP (R02017, EC 1.17.4.1). Catalysed by ribonucleoside-diphosphate reductase alpha chain: BTDUT50_11435, BTDUT50_11455, BTDUT50_13710; ribonucleoside-diphosphate reductase beta chain: BTDUT50_13720.
(2) dADP <=> dATP. ATP + dADP <=> ADP + dATP (R01137, EC 2.7.4.6). Catalysed by nucleoside-diphosphate kinase: BTDUT50_10435.
(3) New starting compound: GDP => dGDP. dGDP + Thioredoxin disulfide + H2O <=> GDP + Thioredoxin (R02019, EC 1.17.4.1). Catalysed by ribonucleoside-diphosphate reductase alpha chain: BTDUT50_11435, BTDUT50_11455, BTDUT50_13710; ribonucleoside-diphosphate reductase beta chain: BTDUT50_13720.
(4) dGDP <=> dGTP. ATP + dGDP <=> ADP + dGTP (R01857, EC 2.7.4.6). Catalysed by nucleoside-diphosphate kinase: BTDUT50_10435.
(5) New starting compound: CDP => dCDP. dCDP + Thioredoxin disulfide + H2O <=> Thioredoxin + CDP (R02024, EC 1.17.4.1). Catalysed by ribonucleoside-diphosphate reductase alpha chain: BTDUT50_11435, BTDUT50_11455, BTDUT50_13710; ribonucleoside-diphosphate reductase beta chain: BTDUT50_13720.
(6) dCDP => dCTP. ATP + dCDP <=> ADP + dCTP (R02326, EC 2.7.4.6). Catalysed by nucleoside-diphosphate kinase: BTDUT50_10435.
(7) New starting compound: UDP => dUDP. dUDP + Thioredoxin disulfide + H2O <=> Thioredoxin + UDP (R02018, EC 1.17.4.1). Catalysed by ribonucleoside-diphosphate reductase alpha chain: BTDUT50_11435, BTDUT50_11455, BTDUT50_13710; ribonucleoside-diphosphate reductase beta chain: BTDUT50_13720.
(8) dUDP => dUTP. ATP + dUDP <=> ADP + dUTP (R02331, EC 2.7.4.6). Catalysed by nucleoside-diphosphate kinase: BTDUT50_10435.

Adenine ribonucleotide degradation, AMP => Urate (module M00958, partly present):
(1) AMP => IMP. Reaction R00181. No gene is listed for this step.
(2) IMP => Inosine. IMP + H2O <=> Inosine + Orthophosphate (R01126, EC 3.1.3.5). Catalysed by 5'-nucleotidase: BTDUT50_03750; 5'-nucleotidase / UDP-sugar diphosphatase: BTDUT50_03090.
(3) From the substrate of step 1: AMP => Adenosine. AMP + H2O <=> Adenosine + Orthophosphate (R00183, EC 3.1.3.5). Catalysed by 5'-nucleotidase: BTDUT50_03750; 5'-nucleotidase / UDP-sugar diphosphatase: BTDUT50_03090.
(4) Adenosine => Inosine. Adenosine + H2O <=> Inosine + Ammonia (R01560, EC 3.5.4.4). Catalysed by purine-nucleoside/S-methyl-5'-thioadenosine phosphorylase / adenosine deaminase: BTDUT50_06960.
(5) Inosine <=> Hypoxanthine. Inosine + Orthophosphate <=> Hypoxanthine + alpha-D-Ribose 1-phosphate (R01863, EC 2.4.2.1). Catalysed by purine-nucleoside phosphorylase: BTDUT50_10875; purine-nucleoside phosphorylase: deoD (BTDUT50_09200); purine-nucleoside/S-methyl-5'-thioadenosine phosphorylase / adenosine deaminase: BTDUT50_06960.
(6) Hypoxanthine => Xanthine. Reaction R01768 or R01769. No gene is listed for this step.
(7) Xanthine => Urate. Reaction R02103 or R02107. No gene is listed for this step.

Guanine ribonucleotide degradation, GMP => Urate (module M00959, partly present):
(1) GMP => Guanosine. GMP + H2O <=> Guanosine + Orthophosphate (R01227, EC 3.1.3.5). Catalysed by 5'-nucleotidase: BTDUT50_03750; 5'-nucleotidase / UDP-sugar diphosphatase: BTDUT50_03090.
(2) Guanosine <=> Guanine. Guanosine + Orthophosphate <=> Guanine + alpha-D-Ribose 1-phosphate (R02147, EC 2.4.2.1). Catalysed by purine-nucleoside phosphorylase: BTDUT50_10875; purine-nucleoside phosphorylase: deoD; purine-nucleoside/S-methyl-5'-thioadenosine phosphorylase / adenosine deaminase: BTDUT50_06960.
(3) Guanine => Xanthine. Reaction R01676. No gene is listed for this step.
(4) Xanthine => Urate. Reaction R02103 or R02107. No gene is listed for this step.

Further reactions:
- D-Ribose 5-phosphate => 5-Phospho-alpha-D-ribose 1-diphosphate. ATP + D-Ribose 5-phosphate <=> AMP + 5-Phospho-alpha-D-ribose 1-diphosphate (R01049, EC 2.7.6.1). Catalysed by ribose-phosphate pyrophosphokinase: BTDUT50_01470.
- 1-(5'-Phosphoribosyl)-5-amino-4-imidazolecarboxamide <=> 5-Amino-4-imidazolecarboxyamide. 1-(5'-Phosphoribosyl)-5-amino-4-imidazolecarboxamide + Diphosphate <=> 5-Amino-4-imidazolecarboxyamide + 5-Phospho-alpha-D-ribose 1-diphosphate (R04378, EC 2.4.2.7). Catalysed by adenine phosphoribosyltransferase: BTDUT50_12315.
- Adenine => Hypoxanthine. Adenine + H2O <=> Hypoxanthine + Ammonia (R01244, EC 3.5.4.2). Catalysed by adenine deaminase: ade (BTDUT50_00285), BTDUT50_00335.
- Hypoxanthine => IMP. IMP + Diphosphate <=> Hypoxanthine + 5-Phospho-alpha-D-ribose 1-diphosphate (R01132, EC 2.4.2.8). Catalysed by hypoxanthine phosphoribosyltransferase: hpt (BTDUT50_01375).
- Adenine <=> Deoxyadenosine. Deoxyadenosine + Orthophosphate <=> Adenine + 2-Deoxy-D-ribose 1-phosphate (R02557, EC 2.4.2.1). Catalysed by purine-nucleoside phosphorylase: BTDUT50_10875; purine-nucleoside phosphorylase: deoD.
- Deoxyadenosine => dAMP. ATP + Deoxyadenosine <=> ADP + dAMP (R02089, EC 2.7.1.76). Catalysed by deoxyadenosine/deoxycytidine kinase: BTDUT50_01650.
- dAMP <=> dADP. ATP + dAMP <=> ADP + dADP (R01547, EC 2.7.4.3). Catalysed by adenylate kinase: BTDUT50_00980.
- dAMP <=> Deoxyadenosine. dAMP + H2O <=> Deoxyadenosine + Orthophosphate (R02088, EC 3.1.3.5). Catalysed by 5'-nucleotidase: BTDUT50_03750; 5'-nucleotidase / UDP-sugar diphosphatase: BTDUT50_03090.
- Deoxyinosine <=> Hypoxanthine. Deoxyinosine + Orthophosphate <=> Hypoxanthine + 2-Deoxy-D-ribose 1-phosphate (R02748, EC 2.4.2.1). Catalysed by purine-nucleoside phosphorylase: BTDUT50_10875; purine-nucleoside phosphorylase: deoD.
- AMP <=> Adenine. AMP + Diphosphate <=> Adenine + 5-Phospho-alpha-D-ribose 1-diphosphate (R00190, EC 2.4.2.7). Catalysed by adenine phosphoribosyltransferase: BTDUT50_12315.
- Adenosine <=> Adenine. Adenosine + Orthophosphate <=> Adenine + alpha-D-Ribose 1-phosphate (R01561, EC 2.4.2.1). Catalysed by purine-nucleoside phosphorylase: BTDUT50_10875; purine-nucleoside phosphorylase: deoD; purine-nucleoside/S-methyl-5'-thioadenosine phosphorylase / adenosine deaminase: BTDUT50_06960.
- Xanthine => Xanthosine 5'-phosphate. Xanthosine 5'-phosphate + Diphosphate <=> Xanthine + 5-Phospho-alpha-D-ribose 1-diphosphate (R02142, EC 2.4.2.8). Catalysed by hypoxanthine phosphoribosyltransferase: hpt.
- Xanthosine 5'-phosphate => Xanthosine. Xanthosine 5'-phosphate + H2O <=> Xanthosine + Orthophosphate (R02719, EC 3.1.3.5). Catalysed by 5'-nucleotidase: BTDUT50_03750; 5'-nucleotidase / UDP-sugar diphosphatase: BTDUT50_03090.
- Xanthosine <=> Xanthine. Xanthosine + Orthophosphate <=> Xanthine + alpha-D-Ribose 1-phosphate (R02297, EC 2.4.2.1). Catalysed by purine-nucleoside phosphorylase: BTDUT50_10875; purine-nucleoside phosphorylase: deoD.
- Guanine => GMP. GMP + Diphosphate <=> Guanine + 5-Phospho-alpha-D-ribose 1-diphosphate (R01229, EC 2.4.2.8). Catalysed by hypoxanthine phosphoribosyltransferase: hpt.
- dGTP => dGMP. dGTP + H2O <=> dGMP + Diphosphate (R01855, EC 3.6.1.-). Catalysed by XTP/dITP diphosphohydrolase: BTDUT50_12750.
- dGMP <=> Deoxyguanosine. dGMP + H2O <=> Deoxyguanosine + Orthophosphate (R01968, EC 3.1.3.5). Catalysed by 5'-nucleotidase: BTDUT50_03750; 5'-nucleotidase / UDP-sugar diphosphatase: BTDUT50_03090.
- Deoxyguanosine <=> dGMP. ATP + Deoxyguanosine <=> ADP + dGMP (R01967, EC 2.7.1.113). Catalysed by deoxyguanosine kinase: BTDUT50_01645.
- dGMP <=> dGDP. ATP + dGMP <=> ADP + dGDP (R02090, EC 2.7.4.8). Catalysed by guanylate kinase: BTDUT50_07075.
- N6-Succino-2-amino-2'-deoxyadenylate => dZMP. N6-Succino-2-amino-2'-deoxyadenylate <=> dZMP + Fumarate (R12851, EC 4.3.2.2). Catalysed by adenylosuccinate lyase: BTDUT50_00390.
- dZMP => dZDP. dZMP + ATP <=> dZDP + ADP (R12852, EC 2.7.4.8). Catalysed by guanylate kinase: BTDUT50_07075.
- dZDP => dZTP. dZDP + ATP <=> dZTP + ADP (R12853, EC 2.7.4.6). Catalysed by nucleoside-diphosphate kinase: BTDUT50_10435.
- Deoxyguanosine <=> Guanine. Deoxyguanosine + Orthophosphate <=> Guanine + 2-Deoxy-D-ribose 1-phosphate (R01969, EC 2.4.2.1). Catalysed by purine-nucleoside phosphorylase: BTDUT50_10875; purine-nucleoside phosphorylase: deoD.
- GTP => Guanosine 3'-diphosphate 5'-triphosphate. ATP + GTP <=> AMP + Guanosine 3'-diphosphate 5'-triphosphate (R00429, EC 2.7.6.5). Catalysed by GTP diphosphokinase / guanosine-3',5'-bis(diphosphate) 3'-diphosphatase: BTDUT50_12310; GTP pyrophosphokinase: BTDUT50_05065.
- Guanosine 3'-diphosphate 5'-triphosphate <=> Guanosine 3',5'-bis(diphosphate). Guanosine 3'-diphosphate 5'-triphosphate + H2O <=> Guanosine 3',5'-bis(diphosphate) + Orthophosphate (R03409, EC 3.6.1.11, 3.6.1.40). Catalysed by exopolyphosphatase / guanosine-5'-triphosphate,3'-diphosphate pyrophosphatase: BTDUT50_06465.
- Guanosine 3',5'-bis(diphosphate) <=> GDP. Guanosine 3',5'-bis(diphosphate) + H2O <=> GDP + Diphosphate (R00336, EC 3.1.7.2). Catalysed by GTP diphosphokinase / guanosine-3',5'-bis(diphosphate) 3'-diphosphatase: BTDUT50_12310.
- ITP => IDP. ITP + H2O <=> IDP + Orthophosphate (R00719, EC 3.6.1.73). Catalysed by inosine/xanthosine triphosphatase: yjjX (BTDUT50_13465).
- IDP <=> ITP. ATP + IDP <=> ADP + ITP (R00722, EC 2.7.4.6). Catalysed by nucleoside-diphosphate kinase: BTDUT50_10435.
- ITP => IMP. ITP + H2O <=> IMP + Diphosphate (R00720, EC 3.6.1.66). Catalysed by XTP/dITP diphosphohydrolase: BTDUT50_12750.
- ADP-ribose => D-Ribose 5-phosphate. ADP-ribose + H2O <=> AMP + D-Ribose 5-phosphate (R01054, EC 3.6.1.13, 3.6.1.-). Catalysed by ADP-ribose diphosphatase: BTDUT50_10905.
- alpha-D-Ribose 1-phosphate <=> D-Ribose 5-phosphate (R01057, EC 5.4.2.2, 5.4.2.7). Catalysed by phosphoglucomutase: BTDUT50_04240; phosphopentomutase: deoB (BTDUT50_10880).
- XTP => Xanthosine 5'-phosphate. XTP + H2O <=> Xanthosine 5'-phosphate + Diphosphate (R02720, EC 3.6.1.66). Catalysed by XTP/dITP diphosphohydrolase: BTDUT50_12750.
- dIDP <=> dITP. ATP + dIDP <=> ADP + dITP (R03530, EC 2.7.4.6). Catalysed by nucleoside-diphosphate kinase: BTDUT50_10435.
- dITP => 2'-Deoxyinosine 5'-phosphate. dITP + H2O <=> 2'-Deoxyinosine 5'-phosphate + Diphosphate (R03531, EC 3.6.1.66). Catalysed by XTP/dITP diphosphohydrolase: BTDUT50_12750.
- 2',3'-Cyclic AMP => 3'-AMP. 2',3'-Cyclic AMP + H2O <=> 3'-AMP (R03537, EC 3.1.4.16). Catalysed by 2',3'-cyclic-nucleotide 2'-phosphodiesterase: BTDUT50_08370.
- 2',3'-Cyclic GMP => Guanosine 3'-phosphate. 2',3'-Cyclic GMP + H2O <=> Guanosine 3'-phosphate (R05135, EC 3.1.4.16). Catalysed by 2',3'-cyclic-nucleotide 2'-phosphodiesterase: BTDUT50_08370.
- Sulfate => Adenylyl sulfate. ATP + Sulfate <=> Diphosphate + Adenylyl sulfate (R00529, EC 2.7.7.4). Catalysed by sulfate adenylyltransferase: sat (BTDUT50_14990).
- Adenylyl sulfate => 3'-Phosphoadenylyl sulfate. ATP + Adenylyl sulfate <=> ADP + 3'-Phosphoadenylyl sulfate (R00509, EC 2.7.1.25). Catalysed by adenylylsulfate kinase: cysC (BTDUT50_14995).

Modules complete in this genome:
- De novo purine biosynthesis, PRPP + glutamine => IMP (M00048)
- Adenine ribonucleotide biosynthesis, IMP => ADP,ATP (M00049)
- Guanine ribonucleotide biosynthesis, IMP => GDP,GTP (M00050)
- Deoxyribonucleotide biosynthesis, ADP/GDP/CDP/UDP => dATP/dGTP/dCTP/dUTP (M00053)
- PRPP biosynthesis, ribose-5P => PRPP (M00005)
